MapMan bin: Solute transport > carrier-mediated transport > APC superfamily > APC family > cationic amino acid transporter (CAT)
Species: Zostera marina
Database: MapMan bin assignment (PLAZA 5.0)
Identifier: 24.2.3.5.2
Parent bin: Solute transport > carrier-mediated transport > APC superfamily > APC family

Genes assigned to this bin (5):
Zosma02g06910, Zosma05g32920, Zosma256g00020, Zosma03g23710, Zosma06g05400
